Organism: Leptospira terpstrae serovar Hualin str. LT 11-33 = ATCC 700639. Proteins placed by automatic annotation (unreviewed entries).

Sub-pathway: deamido-NAD(+) from nicotinate D-ribonucleotide
Step 1 of 1: nicotinate-nucleotide adenylyltransferase (EC 2.7.7.18). Genes: nadD (LEP1GSC203_1495, N1VMQ6)
  nicotinate beta-D-ribonucleotide + ATP + H(+) = deamido-NAD(+) + diphosphate [RHEA:22860]

Sub-pathway: NAD(+) from deamido-NAD(+) (L-Gln route)
Step 1 of 1: NAD(+) synthase (glutamine-hydrolyzing) (EC 6.3.5.1). Genes: nadE (LEP1GSC203_1971, N1W191)
  deamido-NAD(+) + L-glutamine + ATP + H2O = L-glutamate + AMP + diphosphate + NAD(+) + H(+) [RHEA:24384]

Sub-pathway: iminoaspartate from L-aspartate (oxidase route)
Step 1 of 1: L-aspartate oxidase (EC 1.4.3.16). Genes: nadB (LEP1GSC203_2835, N1VY34)
  L-aspartate + O2 = iminosuccinate + H2O2 [RHEA:25876]

Not placed at a step:
Other members. Genes: nadC (LEP1GSC203_0985, N1VP99), nadA (LEP1GSC203_2976, N1W658)

Pathway: NAD(+) biosynthesis (cofactor biosynthesis) in Leptospira terpstrae serovar Hualin str. LT 11-33 = ATCC 700639.
